Organism: Physcomitrium patens
Source: MapMan bin assignment (MapMan 3, cosmoss V1.6)

Genes assigned to this bin (10):
Pp1s83_144V6.3, Pp1s169_156V6.1, Pp1s341_58V6.2, Pp1s83_144V6.2, Pp1s177_55V6.1, Pp1s341_58V6.1, Pp1s29_311V6.1, Pp1s83_144V6.1, Pp1s91_24V6.1, Pp1s43_131V6.1

MapMan bin: glycolysis > cytosolic branch > phospho-enol-pyruvate carboxylase (PEPC)
Identifier: 4.1.16
Parent bin: glycolysis > cytosolic branch
